# Carbapenem biosynthesis - Methylobacterium nodulans
KEGG pathway mno00332
Organism: Methylobacterium nodulans (Prokaryotes > Bacteria > Alphaproteobacteria > Methylobacterium)
Genes are placed on KEGG's reference pathway by orthology. The organism may not use every step.
Class: Metabolism > Biosynthesis of other secondary metabolites

Carbapenems are broad-spectrum beta-lactam antibiotics, which are often considered as the antibiotics of last resort. A naturally occurring carbapenem, thienamycin, was first discovered in Streptomyces cattleya. This diagram shows how a simple carbapenem, carbapenem-3-carboxylate, is synthesized from malonyl-CoA and pyrroline-5-carboxylate. For structurally complex carbapenems, such as thienamycin, olivanic acid, epi-thienamycin and carbapenems of the OA-6129 group, uncertainty remains about the mechanism and timing for the inversion of the C-5 carbapenam bridgehead, the desaturation of the C-2/C-3 bond and the attachment of the C-2 and C-6 side chains.

Reactions:
- L-Glutamate => L-Glutamyl 5-phosphate. ATP + L-Glutamate <=> ADP + L-Glutamyl 5-phosphate (R00239, EC 2.7.2.11). Catalysed by glutamate 5-kinase: Mnod_4727.
- L-Glutamyl 5-phosphate => L-Glutamate 5-semialdehyde. L-Glutamate 5-semialdehyde + Orthophosphate + NADP+ <=> L-Glutamyl 5-phosphate + NADPH + H+ (R03313, EC 1.2.1.41). Catalysed by glutamate-5-semialdehyde dehydrogenase: Mnod_4728.

Compounds on the reference map, across all species:
CoA; L-Glutamate; Malonyl-CoA; L-Cysteine; L-Proline; Pantetheine; Pantetheine 4'-phosphate; L-Glutamate 5-semialdehyde; L-Glutamyl 5-phosphate; (S)-1-Pyrroline-5-carboxylate; Thienamycin; (5R)-Carbapen-2-em-3-carboxylate; Epithienamycin E; (2S,5S)-trans-Carboxymethylproline; (3S,5S)-Carbapenam-3-carboxylic acid; 8-Dehydroxythienamycin; Northienamycin; OA-6129 B1; OA-6129 B2; N-Acetylthienamycin; Epithienamycin F; OA-6129 A; OA-6129 C; MM 4550; Deacetylepithienamycin F; C20817; C20818; C20819; 2,3-Dihydrothienamycin; C20821; C20822; C20823

Related pathways:
- Arginine and proline metabolism
